Organism: Rattus norvegicus (translated from human by orthology)

Regulation collected from pathway and interaction resources:
- A0A8I6G553 activates [this gene product] [CellCall, CellChatDB, CellPhoneDB, CellTalkDB, Fantom5, Guide2Pharma, HPMR, HPRD, KEGG, KEGG-MEDICUS, Ramilowski2015, SPIKE, STRING, Wang, connectomeDB2020, iTALK, scConnect; PMID 11726197, 17095587, 17452338, 414473, 9414473, 19640273, 26398856, 26774084, 4930860]
- A6JTC6 acts on [this gene product] [SPIKE; PMID 16613990]
- Nr5a1 (Steroidogenic factor 1) activates [this gene product] [SPIKE; PMID 15561800]
- Smad2 (SMAD family member 2) activates [this gene product] [SPIKE; PMID 15561800]
- Smad3 (SMAD family member 3) activates [this gene product] [SPIKE; PMID 15561800]
- Smad4 (SMAD family member 4) activates [this gene product] [SPIKE; PMID 15561800]
- Signalling regulators without a cited paper, each activates [this gene product]: Canx [Wang]
- Signalling regulators without a cited paper, each acts on [this gene product]: Nsmf [CellPhoneDB]
- Nr5a1 (Steroidogenic factor 1) induces transcription of [this gene product] [ExTRI, TFactS; PMID 11158337, 16613990, 17293441, 9002645, 9607816]
- Esr1 represses transcription of [this gene product] [ExTRI, GEREDB, HTRIdb; PMID 12947046, 18414489]
- A6JTC6 induces transcription of [this gene product] [ExTRI, TFe, DoRothEA confidence A; PMID 16613990]
- Ascl1 (Achaete-scute homolog 1) induces transcription of [this gene product] [ExTRI, Pavlidis2021; PMID 18760324]
- Creb1 (Cyclic AMP-responsive element-binding protein 1) induces transcription of [this gene product] [ExTRI, NTNU.Curated, RegNetwork, TRED, DoRothEA confidence D; PMID 11466226]
- Gata2 (Endothelial transcription factor GATA-2) induces transcription of [this gene product] [ExTRI, NTNU.Curated, PAZAR, TFactS, DoRothEA confidence D; PMID 23211524]
- Jun (Transcription factor Jun) induces transcription of [this gene product] [ExTRI, RegNetwork, TFactS, TRED, TRRD, DoRothEA confidence A; PMID 15226417]
- Neurod1 (Neurogenic differentiation factor 1) induces transcription of [this gene product] [ExTRI, Pavlidis2021; PMID 18760324]
- Nr3c1 induces transcription of [this gene product] [ExTRI, NTNU.Curated; PMID 12644302]
- Pou2f1 represses transcription of [this gene product] [ExTRI, NTNU.Curated; PMID 12446597]
- Transcription factors without a cited paper, each induces transcription of [this gene product]: Gata3 [TFactS]

Target: A6JCR6
Identifier: A6JCR6